RNA processing > organelle machinery > ribonuclease activities
Helianthus annuus, MapMan bin assignment (PLAZA 5.0)

Identifier: 16.11.1
Parent bin: RNA processing > organelle machinery
Child terms with annotated genes: RNA processing > organelle machinery > ribonuclease activities > polynucleotide phosphorylase (PNP) (4); RNA processing > organelle machinery > ribonuclease activities > exoribonuclease (RNase R) (1); RNA processing > organelle machinery > ribonuclease activities > endoribonuclease (RNase E) (1); RNA processing > organelle machinery > ribonuclease activities > exo-/endoribonuclease (RNase J) (1); RNA processing > organelle machinery > ribonuclease activities > endoribonuclease (CSP41) (9); RNA processing > organelle machinery > ribonuclease activities > exoribonuclease (ERIL) (1); RNA processing > organelle machinery > ribonuclease activities > endoribonuclease (MNU) (1); RNA processing > organelle machinery > ribonuclease activities > endoribonuclease (RNC3/4) (1); RNA processing > organelle machinery > ribonuclease activities > endoribonuclease (YbeY) (1)

RNA processing > organelle machinery > ribonuclease activities > polynucleotide phosphorylase (PNP) (4):
HanXRQChr07g0196271 HanXRQChr14g0453641 HanXRQChr15g0496011 HanXRQChr17g0548341

RNA processing > organelle machinery > ribonuclease activities > exoribonuclease (RNase R) (1):
HanXRQChr04g0125471

RNA processing > organelle machinery > ribonuclease activities > endoribonuclease (RNase E) (1):
- HanXRQChr09g0256951

RNA processing > organelle machinery > ribonuclease activities > exo-/endoribonuclease (RNase J) (1):
HanXRQChr03g0064991

RNA processing > organelle machinery > ribonuclease activities > endoribonuclease (CSP41) (9):
- HanXRQChr01g0008121
- HanXRQChr03g0066721
- HanXRQChr03g0066731
- HanXRQChr05g0160901
- HanXRQChr09g0252291
- HanXRQChr11g0337781
- HanXRQChr13g0388191
- HanXRQChr15g0466671
- HanXRQChr16g0532881

RNA processing > organelle machinery > ribonuclease activities > exoribonuclease (ERIL) (1):
- HanXRQChr12g0364011

RNA processing > organelle machinery > ribonuclease activities > endoribonuclease (MNU) (1):
- HanXRQChr10g0296711

RNA processing > organelle machinery > ribonuclease activities > endoribonuclease (RNC3/4) (1):
HanXRQChr10g0310911

RNA processing > organelle machinery > ribonuclease activities > endoribonuclease (YbeY) (1):
- HanXRQChr02g0047921
